Biotin biosynthesis in Burkholderia dolosa

Class: Cofactor biosynthesis. Proteins placed by automatic annotation (unreviewed entries).

Sub-pathway: 7,8-diaminononanoate from 8-amino-7-oxononanoate (SAM route)
Step 1 of 1: adenosylmethionine--8-amino-7-oxononanoate transaminase (EC 2.6.1.62). Genes: bioA (I6K02_05045, A0A892I5R3)
  (8S)-8-amino-7-oxononanoate + S-adenosyl-L-methionine = S-adenosyl-4-methylsulfanyl-2-oxobutanoate + (7R,8S)-7,8-diammoniononanoate [RHEA:16861]

Sub-pathway: biotin from 7,8-diaminononanoate
Step 1 of 2: dethiobiotin synthase (EC 6.3.3.3). Genes: bioD (I6K02_05055, A0A892I823)
  (7R,8S)-7,8-diammoniononanoate + CO2 + ATP = (4R,5S)-dethiobiotin + ADP + phosphate + 3 H(+) [RHEA:15805]
Step 2 of 2: biotin synthase (EC 2.8.1.6). Genes: bioB (I6K02_05060, A0A892IBW9)
  (4R,5S)-dethiobiotin + (sulfur carrier)-SH + 2 reduced [2Fe-2S]-[ferredoxin] + 2 S-adenosyl-L-methionine = (sulfur carrier)-H + biotin + 2 5'-deoxyadenosine + 2 L-methionine + 2 oxidized [2Fe-2S]-[ferredoxin] [RHEA:22060]

Not placed at a step:
Member: malonyl-[acyl-carrier protein] O-methyltransferase (EC 2.1.1.197). Genes: bioC (I6K02_04650, A0A892IBD9)
  malonyl-[ACP] + S-adenosyl-L-methionine = malonyl-[ACP] methyl ester + S-adenosyl-L-homocysteine [RHEA:17105]
Member: 8-amino-7-oxononanoate synthase (EC 2.3.1.47). Genes: bioF (I6K02_05050, A0A892IAH3)
  6-carboxyhexanoyl-[ACP] + L-alanine + H(+) = (8S)-8-amino-7-oxononanoate + holo-[ACP] + CO2 [RHEA:42288]
